EMBL GEMs Actinomadura madurae DSM 43067: PHAs Metabolism
Organism: Actinomadura madurae DSM 43067
10 reactions and 2 genes.
The model file names no subsystems; reactions are grouped by the subsystem or pathway that their identifiers have in BiGG, VMH, KEGG or MetaCyc, so a group may be only a fragment of its pathway.

- (R)-3-Hydroxydecanoyl-[acyl-carrier protein] + CoA <=> Acyl carrier protein + (R)-Hydroxydecanoyl-CoA in the cytosol. 3 Hydroxyacyl ACPCoA Transacylase, encoded by WP_021591570.1.
- (R)-3-Hydroxydodecanoyl-[acyl-carrier protein] + CoA <=> Acyl carrier protein + (R)-3-Hydroxydodecanoyl-CoA in the cytosol. 3 Hydroxyacyl ACPCoA Transacylase, encoded by WP_021591570.1.
- (R)-3-Hydroxytetradecanoyl-[acyl-carrier protein] + CoA <=> Acyl carrier protein + (R)-3-hydroxytetradecanoyl-coa in the cytosol. 3 Hydroxyacyl ACPCoA Transacylase, encoded by WP_021591570.1.
- (R)-3-Hydroxyhexanoyl-[acyl-carrier protein] + CoA <=> Acyl carrier protein + (R)-Hydroxyhexanoyl-CoA in the cytosol. 3 Hydroxyacyl ACPCoA Transacylase, encoded by WP_021591570.1.
- (R)-3-Hydroxyoctanoyl-[acyl-carrier protein] + CoA <=> Acyl carrier protein + (R)-Hydroxyoctanoyl-CoA in the cytosol. 3 Hydroxyacyl ACPCoA Transacylase, encoded by WP_021591570.1.
- 3-Oxooctanoyl-CoA + H+ + NADPH <=> NADP+ + (R)-Hydroxyoctanoyl-CoA in the cytosol. 3R  3 Hydroxyacyl CoANADP oxidoreductase (EC 1.1.1.36), encoded by WP_021596778.1.
- 3-Oxohexanoyl-CoA + H+ + NADPH <=> NADP+ + (R)-Hydroxyhexanoyl-CoA in the cytosol. 3R  3 Hydroxyacyl CoANADP oxidoreductase (EC 1.1.1.36), encoded by WP_021596778.1.
- 3-Oxotetradecanoyl-CoA + H+ + NADPH <=> NADP+ + (R)-3-hydroxytetradecanoyl-coa in the cytosol. 3R  3 Hydroxyacyl CoANADP oxidoreductase (EC 1.1.1.36), encoded by WP_021596778.1.
- 3-Oxododecanoyl-CoA + H+ + NADPH <=> NADP+ + (R)-3-Hydroxydodecanoyl-CoA in the cytosol. R  Hydroxyacyl CoANADP oxidoreductase, encoded by WP_021596778.1.
- 3-Oxodecanoyl-CoA + H+ + NADPH <=> NADP+ + (R)-Hydroxydecanoyl-CoA in the cytosol. 3R  3 Hydroxyacyl CoANADP oxidoreductase (EC 1.1.1.36), encoded by WP_021596778.1.